S-adenosyl-L-methionine biosynthesis in Ditibartonella apihabitans

Class: Amino-acid biosynthesis. Proteins placed by automatic annotation (unreviewed entries).

Other members. Genes: BBC0178_002870 (A0A1U9M902)
